Organism: Pelagibacterium lacus. Proteins placed by automatic annotation (unreviewed entries).

Sub-pathway: L-glutamate from L-proline
Step 2 of 2: L-glutamate gamma-semialdehyde dehydrogenase (EC 1.2.1.88); proline dehydrogenase (EC 1.5.5.2). Genes: DVH29_01100 (A0A369W932)
  L-glutamate 5-semialdehyde + NAD(+) + H2O = L-glutamate + NADH + 2 H(+) [RHEA:30235]
  L-proline + a quinone = (S)-1-pyrroline-5-carboxylate + a quinol + H(+) [RHEA:23784]

Pathway: L-proline degradation into L-glutamate (amino-acid degradation) in Pelagibacterium lacus.
